Pathway: Ubiquinone and other terpenoid-quinone biosynthesis - Acidimicrobium ferrooxidans
KEGG pathway afo00130
Organism: Acidimicrobium ferrooxidans (Prokaryotes > Bacteria > Actinomycetota > Acidimicrobium)
The steps and any description are KEGG's general ones. This genome's genes are matched to them by orthology.
Only part of this genome's gene assignments is listed here.
Class: Metabolism > Metabolism of cofactors and vitamins

Ubiquinone (UQ), also called coenzyme Q, and plastoquinone (PQ) are electron carriers in oxidative phosphorylation and photosynthesis, respectively. The quinoid nucleus of ubiquinone is derived from the shikimate pathway; 4-hydroxybenzoate is directly formed from chorismate in bacteria, while it can be formed from either chorismate or tyrosine in yeast. The following biosynthesis of terpenoid moiety involves reactions of prenylation, decarboxylation, and three hydroxylations alternating with three methylations. The order of these reactions are somewhat different between bacteria and yeast. Phylloquinone (vitamin K1), menaquinone (vitamin K2), and tocopherol (vitamin E) are fat-soluble vitamins. Phylloquinone is a compound present in all photosynthetic plants serving as a cofactor for photosystem I-mediated electron transport. Menaquinone is an obligatory component of the electron-transfer pathway in bacteria.

Menaquinone biosynthesis, chorismate (+ polyprenyl-PP) => menaquinol (module M00116, partly present):
1) Chorismate <=> Isochorismate. Reaction R01717.
2) Isochorismate => 2-Succinyl-5-enolpyruvyl-6-hydroxy-3-cyclohexene-1-carboxylate. Isochorismate + 2-Oxoglutarate <=> 2-Succinyl-5-enolpyruvyl-6-hydroxy-3-cyclohexene-1-carboxylate + CO2 (R08165, EC 2.2.1.9). Catalysed by 2-succinyl-5-enolpyruvyl-6-hydroxy-3-cyclohexene-1-carboxylate synthase: Afer_1625.
3) 2-Succinyl-5-enolpyruvyl-6-hydroxy-3-cyclohexene-1-carboxylate => (1R,6R)-6-Hydroxy-2-succinylcyclohexa-2,4-diene-1-carboxylate. 2-Succinyl-5-enolpyruvyl-6-hydroxy-3-cyclohexene-1-carboxylate <=> (1R,6R)-6-Hydroxy-2-succinylcyclohexa-2,4-diene-1-carboxylate + Pyruvate (R08166, EC 4.2.99.20). Catalysed by 2-succinyl-6-hydroxy-2,4-cyclohexadiene-1-carboxylate synthase: Afer_1626.
4) (1R,6R)-6-Hydroxy-2-succinylcyclohexa-2,4-diene-1-carboxylate => 2-Succinylbenzoate. 2-Succinylbenzoate + H2O <=> (1R,6R)-6-Hydroxy-2-succinylcyclohexa-2,4-diene-1-carboxylate (R04031, EC 4.2.1.113). Catalysed by o-succinylbenzoate synthase: Afer_0655.
5) 2-Succinylbenzoate => 2-Succinylbenzoyl-CoA. ATP + 2-Succinylbenzoate + CoA <=> AMP + Diphosphate + 2-Succinylbenzoyl-CoA (R04030, EC 6.2.1.26). Catalysed by o-succinylbenzoate---CoA ligase: Afer_1628.
6) 2-Succinylbenzoyl-CoA <=> 1,4-Dihydroxy-2-naphthoyl-CoA. 2-Succinylbenzoyl-CoA <=> 1,4-Dihydroxy-2-naphthoyl-CoA + H2O (R07263, EC 4.1.3.36). Catalysed by naphthoate synthase: Afer_0255.
7) 1,4-Dihydroxy-2-naphthoyl-CoA => 1,4-Dihydroxy-2-naphthoate. Reaction R07262.
8) 1,4-Dihydroxy-2-naphthoate + all-trans-Polyprenyl diphosphate => Demethylmenaquinol. all-trans-Polyprenyl diphosphate + 1,4-Dihydroxy-2-naphthoate <=> Demethylmenaquinol + Diphosphate + CO2 (R10757, EC 2.5.1.74). Catalysed by 1,4-dihydroxy-2-naphthoate polyprenyltransferase: Afer_1627.
9) Demethylmenaquinol => Menaquinol. Demethylmenaquinol + S-Adenosyl-L-methionine <=> Menaquinol + S-Adenosyl-L-homocysteine (R09736, EC 2.1.1.163). Catalysed by demethylmenaquinone methyltransferase / 2-methoxy-6-polyprenyl-1,4-benzoquinol methylase: Afer_0842.

Further reactions:
  2-Methoxy-6-all-trans-polyprenyl-1,4-benzoquinol => 5-Methoxy-2-methyl-3-(all-trans-polyprenyl)benzene-1,4-diol. S-Adenosyl-L-methionine + 2-Methoxy-6-all-trans-polyprenyl-1,4-benzoquinol <=> S-Adenosyl-L-homocysteine + 5-Methoxy-2-methyl-3-(all-trans-polyprenyl)benzene-1,4-diol (R09737, EC 2.1.1.201). Catalysed by demethylmenaquinone methyltransferase / 2-methoxy-6-polyprenyl-1,4-benzoquinol methylase: Afer_0842.
  2-Polyprenyl-6-methoxy-1,4-benzoquinone + S-Adenosyl-L-methionine <=> 2-Polyprenyl-3-methyl-6-methoxy-1,4-benzoquinone + S-Adenosyl-L-homocysteine (R08774). Catalysed by demethylmenaquinone methyltransferase / 2-methoxy-6-polyprenyl-1,4-benzoquinol methylase: Afer_0842.
